Carbohydrate-active enzymes of one genome, by CAZy family (locus or protein name [GenBank protein]).
Glycoside Hydrolases (GH) in 14 proteins; GlycosylTransferases (GT) in 24 proteins; Carbohydrate Esterases (CE) in 3 proteins; Carbohydrate-Binding Modules (CBM) in 5 proteins

GH3
  H2789_15810 (NagZ) [XAZ01415.1]
GH23
  H2789_04130 [XAZ03614.1]
  H2789_17350 [XAZ01698.1]
  H2789_04145 [XAZ02633.1]
  H2789_02325 [XAZ02323.1]
GH23+CBM50+CBM50+CBM50+CBM50+CBM50+CBM50+CBM50+CBM50
  H2789_13060 [XAZ00928.1]
GH24
  H2789_06945 [XAZ03152.1]
GH25
  H2789_17295 [XAZ01687.1]
GH103
  H2789_18295 [XAZ03776.1]
  H2789_05525 (MltB) [XAZ02888.1]
GH108
  H2789_12370 [XAZ00802.1]
GHnc
  H2789_04640 (MltG) [XAZ02723.1]
  H2789_05520 [XAZ03626.1]
GT2
  H2789_02785 [XAZ02401.1]
  H2789_13660 (PgaC) [XAZ01035.1]
  H2789_17975 [XAZ01810.1]
  H2789_04855 [XAZ02763.1]
  H2789_15710 [XAZ01396.1]
  H2789_12280 [XAZ00784.1]
  H2789_06490 (PgaC) [XAZ03066.1]
  H2789_02765 [XAZ02397.1]
GT4
  H2789_14735 [XAZ01229.1]
  H2789_02770 [XAZ02398.1]
  H2789_15800 [XAZ03755.1]
  H2789_17980 [XAZ01811.1]
  H2789_16125 [XAZ01471.1]
GT19
  H2789_09930 (LpxB) [XAZ00350.1]
GT20
  H2789_14380 [XAZ01165.1]
GT25
  H2789_02780 [XAZ02400.1]
GT28
  H2789_00660 (MurG) [XAZ02019.1]
GT30
  H2789_00775 [XAZ02041.1]
GT51
  H2789_05700 (MrcB) [XAZ02921.1]
  H2789_01445 (PonA) [XAZ02160.1]
  H2789_13400 (MtgA) [XAZ00989.1]
GT119
  H2789_17075 (FtsW) [XAZ01646.1]
  H2789_05530 (RodA) [XAZ02889.1]
GTnc
  H2789_02790 [XAZ02402.1]
CE4
  H2789_00585 (PuuE) [XAZ02005.1]
CE4+GH153
  H2789_13665 (PgaB) [XAZ01036.1]
CE11
  H2789_00690 [XAZ02025.1]
CBM50
  H2789_17420 [XAZ01707.1]
  H2789_05135 [XAZ02817.1]
  H2789_14295 (LysM) [XAZ01148.1]
CBM50+CBM50
  H2789_00525 [XAZ01993.1]

The entry described above is Acinetobacter calcoaceticus NCIMB13260.